# Vesicle trafficking > post-Golgi trafficking > clathrin coated vesicle (CCV) machinery > AP-2 cargo adaptor complex > small subunit sigma (AP2S)

Organism: Miscanthus sinensis
Source: MapMan bin assignment (PLAZA 5.0)

Genes assigned to this bin (3):
- Misin09G087000
- Misin10G066900
- Misin15G092600

Identifier: 22.3.1.3.4
Parent bin: Vesicle trafficking > post-Golgi trafficking > clathrin coated vesicle (CCV) machinery > AP-2 cargo adaptor complex
